MapMan bin: Coenzyme metabolism > phylloquinone biosynthesis > isochorismate synthase (ICS)
Species: Durio zibethinus
Database: MapMan bin assignment (PLAZA 5.0)
Identifier: 7.14.2
Parent bin: Coenzyme metabolism > phylloquinone biosynthesis

Genes assigned to this bin (1):
- Duzib084G0749
